1795832.3 (emmamglass/ProbioticsAndWomensHealth): Phenylalanine, tyrosine and tryptophan biosynthesis
Organism: Eikenella halliae
19 reactions and 23 genes.
The model file names no subsystems; reactions are grouped by the subsystem or pathway that their identifiers have in BiGG, VMH, KEGG or MetaCyc, so a group may be only a fragment of its pathway.
Identifiers like ecor:SAMEA4412678_0247 are KEGG genes, often of other species, which seem to stand in for this genome's matching genes.

1. ATP:shikimate 3-phosphotransferase, EC 2.7.1.71
   Shikimate + ATP ⇌ ADP + 3-phosphoshikimate + H+  (cytosol)
   Genes: ecor:SAMEA4412678_0247

2. 3-Phosphoshikimate 1-Carboxyvinyltransferase, EC 2.5.1.19
   Phosphoenolpyruvate + 3-phosphoshikimate → Phosphate + 5-O--1-Carboxyvinyl-3-phosphoshikimate  (cytosol)
   Genes: ecor:SAMEA4412678_1392

3. Chorismate Synthase, EC 4.2.3.5
   5-O--1-Carboxyvinyl-3-phosphoshikimate → Phosphate + Chorismate  (cytosol)
   Genes: eex:EZJ17_02810

4. ANS, EC 4.1.3.27
   L-Glutamine + Chorismate → Anthranilate + Pyruvate + L-Glutamate + H+  (cytosol)
   Genes: ecor:SAMEA4412678_1436 or ecor:SAMEA4412678_0368

5. ANPRT, EC 2.4.2.18
   Anthranilate + PRPP → N-5-phosphoribosyl-anthranilate + PPi + H+  (cytosol)
   Genes: ecor:SAMEA4412678_0371 or daa:AKL17_1428

6. Pra Isomerase, EC 5.3.1.24
   N-5-phosphoribosyl-anthranilate ⇌ 1-(2-carboxyphenylamino)-1-deoxyribulose 5-phosphate  (cytosol)
   Genes: ecor:SAMEA4412678_1541

7. 1-(2-Carboxyphenylamino)-1-deoxy-D-ribulose-5-phosphate, EC 4.1.1.48
   1-(2-carboxyphenylamino)-1-deoxyribulose 5-phosphate + H+ → H2O + CO2 + Indoleglycerol phosphate  (cytosol)
   Genes: ecor:SAMEA4412678_0572

8. (1S,2R)-1-C-(Indol-3-Yl)Glycerol 3-Phosphate D-Glyceraldehyde-3-Phosphate-Lyase, EC 4.1.2.8, 4.2.1.20
   Indoleglycerol phosphate ⇌ indol + Glyceraldehyde3-phosphate  (cytosol)
   Genes: ecor:SAMEA4412678_0097 or ecor:SAMEA4412678_2072 or ecor:SAMEA4412678_1037

9. L-Serine hydro-lyase (adding indoleglycerol-phosphate), EC 4.2.1.122, 4.2.1.20
   L-Serine + indol → L-Tryptophan + H2O  (cytosol)
   Genes: ecor:SAMEA4412678_0097 or ecor:SAMEA4412678_2072 or ecor:SAMEA4412678_1037

10. Chorismate Pyruvate-Lyase (Amino-Accepting; Anthranilate-Forming), EC 4.1.3.27
   NH3 + Chorismate → H2O + Pyruvate + H+ + Anthranilate  (cytosol)
   Genes: ecor:SAMEA4412678_1436 or ecor:SAMEA4412678_0368

11. Chorismate Mutase, EC 5.4.99.5
   Chorismate → Prephenate  (cytosol)
   Genes: ecor:SAMEA4412678_0196

12. L-arogenate:2-oxoglutarate aminotransferase, EC 2.6.1.57, 2.6.1.78
   Oxaloacetate + Pretyrosine ⇌ L-Aspartate + Prephenate  (cytosol)
   Genes: ecor:SAMEA4412678_1631 or mdv:C5Q96_00430

13. Prephenate Dehydratase, EC 4.2.1.51, 4.2.1.91
   H+ + Prephenate → H2O + CO2 + Phenylpyruvate  (cytosol)
   Genes: ful:C4N20_13790 or ecor:SAMEA4412678_0196 or rga:RGR602_PC00587

14. Prephenate Dehydrogenase, EC 1.3.1.12
   NAD + Prephenate → NADH + CO2 + p-hydroxyphenylpyruvate  (cytosol)
   Genes: ecor:SAMEA4412678_0558

15. L-Arogenate hydro-lyase (decarboxylating), EC 4.2.1.51, 4.2.1.91
   H+ + Pretyrosine → H2O + CO2 + L-Phenylalanine  (cytosol)
   Genes: ful:C4N20_13790 or ecor:SAMEA4412678_0196 or rga:RGR602_PC00587

16. Dahpsyn-Rxn.N, EC 2.5.1.54, 4.1.2.15
   D-Erythrose4-phosphate + H2O + Phosphoenolpyruvate → DAHP + Phosphate  (cytosol)
   Genes: ecor:SAMEA4412678_2021

17. 3-Dehydroquinate-Synthase-Rxn.D, EC 4.2.3.4
   DAHP → 5-Dehydroquinate + Phosphate  (cytosol)
   Genes: ecor:SAMEA4412678_0246

18. 3-DEHYDROQUINATE-DEHYDRATASE-RXN, EC 4.2.1.10
   5-Dehydroquinate ⇌ H2O + 3-Dehydroshikimate  (cytosol)
   Genes: eex:EZJ17_09470

19. Shikimate 5-Dehydrogenase, EC 1.1.1.25, 1.1.1.282
   NADP + Shikimate ⇌ 3-Dehydroshikimate + NADPH + H+  (cytosol)
   Genes: msu:MS0133 or ecor:SAMEA4412678_0231